Gluconeogenesis in Nitrosopumilus maritimus SCM1

Class: Carbohydrate biosynthesis. Proteins placed by automatic annotation (unreviewed entries).

Member: fructose-bisphosphatase (EC 3.1.3.11); fructose-bisphosphate aldolase (EC 4.1.2.13). Genes: fbp (Nmar_1035, A9A3J9)
  beta-D-fructose 1,6-bisphosphate + H2O = beta-D-fructose 6-phosphate + phosphate [RHEA:11064]
  beta-D-fructose 1,6-bisphosphate = D-glyceraldehyde 3-phosphate + dihydroxyacetone phosphate [RHEA:14729]
Member: triose-phosphate isomerase (EC 5.3.1.1). Genes: tpiA (Nmar_0950, A9A2D5)
  D-glyceraldehyde 3-phosphate = dihydroxyacetone phosphate [RHEA:18585]
Member: phosphoenolpyruvate carboxykinase (ATP) (EC 4.1.1.49). Genes: pckA (Nmar_0392, A9A589)
  oxaloacetate + ATP = phosphoenolpyruvate + ADP + CO2 [RHEA:18617]
